Organism: Pseudomonas aeruginosa PAO1. Proteins placed by automatic annotation (unreviewed entries).

Sub-pathway: chorismate from D-erythrose 4-phosphate and phosphoenolpyruvate
Step 1 of 7: 3-deoxy-7-phosphoheptulonate synthase (EC 2.5.1.54). Genes: PA2943 (Q9HZQ4), PA1750 (Q9I2Y7)
  D-erythrose 4-phosphate + phosphoenolpyruvate + H2O = 7-phospho-2-dehydro-3-deoxy-D-arabino-heptonate + phosphate [RHEA:14717]
Step 4 of 7: shikimate dehydrogenase (NADP(+)) (EC 1.1.1.25). Genes: aroE (PA0244, Q9I6P4)
  shikimate + NADP(+) = 3-dehydroshikimate + NADPH + H(+) [RHEA:17737]

Pathway: chorismate biosynthesis (metabolic intermediate biosynthesis) in Pseudomonas aeruginosa PAO1.
